Pathway: Protein processing in endoplasmic reticulum - Thermococcus camini
KEGG pathway tcq04141
Organism: Thermococcus camini (Prokaryotes > Archaea > Methanobacteriota > Thermococcus)
Derived from the reference map by orthology, which does not show that the pathway is active here.
Class: Genetic Information Processing > Folding, sorting and degradation

The endoplasmic reticulum (ER) is a subcellular organelle where proteins are folded with the help of lumenal chaperones. Newly synthesized peptides enter the ER via the sec61 pore and are glycosylated. Correctly folded proteins are packaged into transport vesicles that shuttle them to the Golgi complex. Misfolded proteins are retained within the ER lumen in complex with molecular chaperones. Proteins that are terminally misfolded bind to BiP and are directed toward degradation through the proteasome in a process called ER-associated degradation (ERAD). Accumulation of misfolded proteins in the ER causes ER stress and activates a signaling pathway called the unfolded protein response (UPR). In certain severe situations, however, the protective mechanisms activated by the UPR are not sufficient to restore normal ER function and cells die by apoptosis.

Genes
- secE (TIRI35C_0664): Protein translocase subunit SecE [K07342]
- TIRI35C_1559: conserved protein of unknown function [K13525]
- TIRI35C_1584: Cell division cycle protein 48 homolog AF_1297 [K13525]
- TIRI35C_1583: Small heat shock protein [K13993]
- eif2a (TIRI35C_0599): Translation initiation factor 2 subunit alpha [K03237]
